Ether lipid metabolism in Acidovorax citrulli (strain AAC00-1)
Subsystem of Path2Models BMID000000140718, a genome-scale metabolic model of Acidovorax citrulli (strain AAC00-1). It holds 6 reactions and 3 genes.
The model assigns no subsystems; reactions are grouped by the KEGG pathway of their KEGG reaction, so a group may be only a fragment of its pathway. Arrows are two-way because the pipeline did not curate directions.

1. Plasmanylcholine 2-acylhydrolase, EC 3.1.1.4
   1-alkyl-sn-glycero-3-phosphocholine + fatty acid anion <-> 2-acyl-1-alkyl-sn-glycero-3-phosphocholine + H2O  (intracellular)
   Genes: Aave_4476

2. Acyl-CoA:1-alkyl-sn-glycero-3-phosphocholine O-acyltransferase, EC 2.3.1.23, 2.3.1.63
   1-alkyl-sn-glycero-3-phosphocholine + acyl-CoA <-> CoA + 2-acyl-1-alkyl-sn-glycero-3-phosphocholine  (intracellular)
   Genes: Aave_4476

3. Plasmenylethanolamine 2-acylhydrolase, EC 3.1.1.4
   1-(alk-1-enyl)-sn-glycero-3-phosphoethanolamine + fatty acid anion <-> 1-(alk-1-enyl)-2-acyl-sn-glycero-3-phosphoethanolamine + H2O  (intracellular)
   Genes: Aave_4476

4. Plasmenylethanolamine ethanolamine phosphohydrolase, EC 3.1.4.3
   H(+) + phosphoethanolamine + 1-O-(alk-1-enyl)-2-O-acylglycerol <-> 1-(alk-1-enyl)-2-acyl-sn-glycero-3-phosphoethanolamine + H2O  (intracellular)
   Genes: Aave_0219 or Aave_1377

5. Acyl-CoA:1-alkenylglycerophosphoethanolamine O-acyltransferase, EC 2.3.1.121
   CoA + 1-(alk-1-enyl)-2-acyl-sn-glycero-3-phosphoethanolamine <-> acyl-CoA + 1-(alk-1-enyl)-sn-glycero-3-phosphoethanolamine  (intracellular)
   Genes: Aave_4476

6. R07384, EC 2.7.8.1
   H(+) + 1-(alk-1-enyl)-2-acyl-sn-glycero-3-phosphoethanolamine + CMP <-> 1-O-(alk-1-enyl)-2-O-acylglycerol + CDP-ethanolamine(1-)  (intracellular)
   Genes: Aave_0219 or Aave_1377